Carbon fixation in photosynthetic organisms - Xanthomonas arboricola
KEGG pathway xar00710
Organism: Xanthomonas arboricola (Prokaryotes > Bacteria > other Gammaproteobacteria > Xanthomonas)
Projected from a reference pathway through KEGG orthologs, so not all of it need apply to this organism.
Class: Metabolism > Energy metabolism

CAM (Crassulacean acid metabolism), dark (module M00168, complete in this genome)
(1) Phosphoenolpyruvate + CO2 => Oxaloacetate. Orthophosphate + Oxaloacetate <=> H2O + Phosphoenolpyruvate + CO2 (R00345, EC 4.1.1.31). Catalysed by phosphoenolpyruvate carboxylase: XB05_20960.
(2) Oxaloacetate => (S)-Malate. (S)-Malate + NAD+ <=> Oxaloacetate + NADH + H+ (R00342, EC 1.1.1.37). Catalysed by malate dehydrogenase: XB05_21865.

Reductive pentose phosphate cycle (Calvin cycle) (module M00165, partly present)
(1) CO2 + D-Ribulose 1,5-bisphosphate => 3-Phospho-D-glycerate. Reaction R00024. No gene is listed for this step.
(2) 3-Phospho-D-glycerate => 3-Phospho-D-glyceroyl phosphate. ATP + 3-Phospho-D-glycerate <=> ADP + 3-Phospho-D-glyceroyl phosphate (R01512, EC 2.7.2.3). Catalysed by phosphoglycerate kinase: XB05_11300.
(3) 3-Phospho-D-glyceroyl phosphate => D-Glyceraldehyde 3-phosphate. D-Glyceraldehyde 3-phosphate + Orthophosphate + NAD+ <=> 3-Phospho-D-glyceroyl phosphate + NADH + H+ (R01061, EC 1.2.1.12). Catalysed by glyceraldehyde 3-phosphate dehydrogenase (phosphorylating): XB05_11330.
(4) D-Glyceraldehyde 3-phosphate <=> Glycerone phosphate (R01015, EC 5.3.1.1). Catalysed by triosephosphate isomerase (TIM): XB05_08220.
(5) D-Glyceraldehyde 3-phosphate + Glycerone phosphate => D-Fructose 1,6-bisphosphate. D-Fructose 1,6-bisphosphate <=> Glycerone phosphate + D-Glyceraldehyde 3-phosphate (R01068, EC 4.1.2.13). Catalysed by fructose-bisphosphate aldolase, class I: XB05_11285.
(6) D-Fructose 1,6-bisphosphate => D-Fructose 6-phosphate. D-Fructose 1,6-bisphosphate + H2O <=> D-Fructose 6-phosphate + Orthophosphate (R00762, EC 3.1.3.11). Catalysed by fructose-1,6-bisphosphatase I: XB05_17195.
(7) D-Fructose 6-phosphate + D-Glyceraldehyde 3-phosphate <=> D-Erythrose 4-phosphate + D-Xylulose 5-phosphate (R01067, EC 2.2.1.1). Catalysed by transketolase: XB05_11470.
(8) D-Erythrose 4-phosphate + Glycerone phosphate => Sedoheptulose 1,7-bisphosphate. Sedoheptulose 1,7-bisphosphate <=> Glycerone phosphate + D-Erythrose 4-phosphate (R01829, EC 4.1.2.13). Catalysed by fructose-bisphosphate aldolase, class I: XB05_11285.
(9) From the product of step 7: D-Erythrose 4-phosphate + D-Fructose 6-phosphate => Sedoheptulose 7-phosphate + D-Glyceraldehyde 3-phosphate. Sedoheptulose 7-phosphate + D-Glyceraldehyde 3-phosphate <=> D-Erythrose 4-phosphate + D-Fructose 6-phosphate (R08575, EC 2.2.1.2). Catalysed by transaldolase: XB05_21365.
(10) From the product of step 8: Sedoheptulose 1,7-bisphosphate => Sedoheptulose 7-phosphate. Reaction R01845. No gene is listed for this step.
(11) Sedoheptulose 7-phosphate + D-Glyceraldehyde 3-phosphate <=> D-Ribose 5-phosphate + D-Xylulose 5-phosphate (R01641, EC 2.2.1.1). Catalysed by transketolase: XB05_11470.
(12) D-Ribose 5-phosphate <=> D-Ribulose 5-phosphate (R01056, EC 5.3.1.6). Catalysed by ribose 5-phosphate isomerase A: XB05_11695; ribose 5-phosphate isomerase B: XB05_17525.
(13) From the product of step 11: D-Xylulose 5-phosphate => D-Ribulose 5-phosphate. D-Ribulose 5-phosphate <=> D-Xylulose 5-phosphate (R01529, EC 5.1.3.1). Catalysed by ribulose-phosphate 3-epimerase: XB05_18860.
(14) D-Ribulose 5-phosphate => D-Ribulose 1,5-bisphosphate. Reaction R01523. No gene is listed for this step.

Further reactions
  (S)-Malate <=> Pyruvate + CO2. (S)-Malate + NADP+ <=> Pyruvate + CO2 + NADPH + H+ (R00216, EC 1.1.1.40). Catalysed by malate dehydrogenase (oxaloacetate-decarboxylating)(NADP+): XB05_12000.

Compounds on the reference map, across all species
H2O; CO2; Pyruvate; Oxaloacetate; L-Alanine; L-Aspartate; Phosphoenolpyruvate; D-Fructose 6-phosphate; Glycerone phosphate; D-Ribose 5-phosphate; D-Glyceraldehyde 3-phosphate; (S)-Malate; 3-Phospho-D-glycerate; D-Ribulose 5-phosphate; D-Xylulose 5-phosphate; 3-Phospho-D-glyceroyl phosphate; D-Erythrose 4-phosphate; D-Fructose 1,6-bisphosphate; Sedoheptulose 1,7-bisphosphate; D-Ribulose 1,5-bisphosphate; Sedoheptulose 7-phosphate

Modules complete in this genome
  CAM (Crassulacean acid metabolism), dark (M00168)

Related pathways
  Glycolysis / Gluconeogenesis; Phenylalanine, tyrosine and tryptophan biosynthesis; Glyoxylate and dicarboxylate metabolism; Other carbon fixation pathways
